# Alanine, aspartate and glutamate metabolism - Burkholderia mallei NCTC 10247
KEGG pathway bmaz00250
Organism: Burkholderia mallei NCTC 10247 (Prokaryotes > Bacteria > Betaproteobacteria > Burkholderia)
The steps and any description are KEGG's general ones. This genome's genes are matched to them by orthology.
Class: Metabolism > Amino acid metabolism

[GABA (gamma-Aminobutyrate) shunt (module M00027, partly present)]
(1) L-Glutamate => 4-Aminobutanoate. Reaction R00261. No gene is listed for this step.
(2) 4-Aminobutanoate <=> Succinate semialdehyde. 4-Aminobutanoate + 2-Oxoglutarate <=> Succinate semialdehyde + L-Glutamate (R01648, EC 2.6.1.19). Catalysed by 4-aminobutyrate aminotransferase: gabT (BM44_4947).
(3) Succinate semialdehyde => Succinate. Succinate semialdehyde + NAD+ + H2O <=> Succinate + NADH + H+ (R00713, EC 1.2.1.16). Catalysed by succinate-semialdehyde dehydrogenase / glutarate-semialdehyde dehydrogenase: gabD (BM44_4948). Alternatively: Succinate semialdehyde + NADP+ + H2O <=> Succinate + NADPH + H+ (R00714, EC 1.2.1.16, 1.2.1.79). Catalysed by succinate-semialdehyde dehydrogenase / glutarate-semialdehyde dehydrogenase: gabD.

[Further reactions]
* L-Glutamate <=> Ammonia + 2-Oxoglutarate. L-Glutamate + NAD+ + H2O <=> 2-Oxoglutarate + Ammonia + NADH + H+ (R00243, EC 1.4.1.3). Catalysed by glutamate dehydrogenase (NAD(P)+): BM44_694.
* L-Glutamate <=> Ammonia + 2-Oxoglutarate. L-Glutamate + NADP+ + H2O <=> 2-Oxoglutarate + Ammonia + NADPH + H+ (R00248, EC 1.4.1.13, 1.4.1.3). Catalysed by glutamate dehydrogenase (NAD(P)+): BM44_694; glutamate synthase (NADPH) large chain: BM44_547; glutamate synthase (NADPH) small chain: gltD (BM44_548).
* L-Glutamine + 2-Oxoglutarate => L-Glutamate. 2 L-Glutamate + NADP+ <=> L-Glutamine + 2-Oxoglutarate + NADPH + H+ (R00114, EC 1.4.1.13). Catalysed by glutamate synthase (NADPH) large chain: BM44_547; glutamate synthase (NADPH) small chain: gltD.
* L-Glutamate => L-Glutamine. ATP + L-Glutamate + Ammonia <=> ADP + Orthophosphate + L-Glutamine (R00253, EC 6.3.1.2). Catalysed by glutamine synthetase: BM44_1508, glnA (BM44_1630).
* L-Glutamine => Ammonia + L-Glutamate. L-Glutamine + H2O <=> L-Glutamate + Ammonia (R00256, EC 3.5.1.2, 6.3.5.5). Catalysed by glutaminase: glsA (BM44_4624); carbamoyl-phosphate synthase large subunit: carB (BM44_2465); carbamoyl-phosphate synthase small subunit: carA (BM44_2467).
* L-Glutamine => Carbamoyl phosphate. 2 ATP + L-Glutamine + HCO3- + H2O <=> 2 ADP + Orthophosphate + L-Glutamate + Carbamoyl phosphate (R00575, EC 6.3.5.5). Catalysed by carbamoyl-phosphate synthase large subunit: carB; carbamoyl-phosphate synthase small subunit: carA.
* L-Glutamine => D-Glucosamine 6-phosphate. L-Glutamine + D-Fructose 6-phosphate <=> L-Glutamate + D-Glucosamine 6-phosphate (R00768, EC 2.6.1.16). Catalysed by glutamine---fructose-6-phosphate transaminase (isomerizing): glmS (BM44_1007), glmS (BM44_2510), BM44_465.
* L-Glutamine => 5-Phosphoribosylamine. 5-Phosphoribosylamine + Diphosphate + L-Glutamate <=> L-Glutamine + 5-Phospho-alpha-D-ribose 1-diphosphate + H2O (R01072, EC 2.4.2.14). Catalysed by amidophosphoribosyltransferase: purF (BM44_3227).
* (S)-1-Pyrroline-5-carboxylate <=> L-Glutamate. (S)-1-Pyrroline-5-carboxylate + NAD+ + 2 H2O <=> L-Glutamate + NADH + H+ (R00707, EC 1.2.1.88). Catalysed by RHH-type transcriptional regulator, proline utilization regulon repressor / proline dehydrogenase / delta 1-pyrroline-5-carboxylate dehydrogenase: BM44_325.
* (S)-1-Pyrroline-5-carboxylate <=> L-Glutamate. (S)-1-Pyrroline-5-carboxylate + NADP+ + 2 H2O <=> L-Glutamate + NADPH + H+ (R00708, EC 1.2.1.88). Catalysed by RHH-type transcriptional regulator, proline utilization regulon repressor / proline dehydrogenase / delta 1-pyrroline-5-carboxylate dehydrogenase: BM44_325.
* L-Alanine <=> Pyruvate. L-Alanine + 2-Oxoglutarate <=> Pyruvate + L-Glutamate (R00258, EC 2.6.1.2). Catalysed by alanine-synthesizing transaminase: BM44_1954.
* L-Aspartate => Oxaloacetate. L-Aspartate + H2O + Oxygen <=> Oxaloacetate + Ammonia + Hydrogen peroxide (R00357, EC 1.4.3.16). Catalysed by L-aspartate oxidase: nadB (BM44_1125).
* L-Asparagine => L-Aspartate. L-Asparagine + H2O <=> L-Aspartate + Ammonia (R00485, EC 3.5.1.1). Catalysed by L-asparaginase: ansA (BM44_1928); L-asparaginase / beta-aspartyl-peptidase: iaaA (BM44_4447).
* L-Aspartate <=> L-Asparagine. ATP + L-Aspartate + L-Glutamine + H2O <=> AMP + Diphosphate + L-Asparagine + L-Glutamate (R00578, EC 6.3.5.4). Catalysed by asparagine synthase (glutamine-hydrolysing): asnB (BM44_3825), asnB (BM44_4577), asnB (BM44_847).
* L-Aspartate => N6-(1,2-Dicarboxyethyl)-AMP. GTP + IMP + L-Aspartate <=> GDP + Orthophosphate + N6-(1,2-Dicarboxyethyl)-AMP (R01135, EC 6.3.4.4). Catalysed by adenylosuccinate synthase: purA (BM44_2001).
* N6-(1,2-Dicarboxyethyl)-AMP => Fumarate. N6-(1,2-Dicarboxyethyl)-AMP <=> Fumarate + AMP (R01083, EC 4.3.2.2). Catalysed by adenylosuccinate lyase: purB (BM44_691).
* L-Aspartate => N-Carbamoyl-L-aspartate. Carbamoyl phosphate + L-Aspartate <=> Orthophosphate + N-Carbamoyl-L-aspartate (R01397, EC 2.1.3.2). Catalysed by aspartate carbamoyltransferase catalytic subunit: pyrB (BM44_1346).
* L-Aspartate => N-(L-Arginino)succinate. ATP + L-Citrulline + L-Aspartate <=> AMP + Diphosphate + N-(L-Arginino)succinate (R01954, EC 6.3.4.5). Catalysed by argininosuccinate synthase: argG (BM44_1021).
* N-(L-Arginino)succinate => Fumarate. N-(L-Arginino)succinate <=> Fumarate + L-Arginine (R01086, EC 4.3.2.1). Catalysed by argininosuccinate lyase: argH (BM44_1565), BM44_1741.

[Compounds on the reference map, across all species]
Ammonia; Pyruvate; L-Glutamate; 2-Oxoglutarate; Oxaloacetate; L-Alanine; Succinate; L-Aspartate; L-Glutamine; Fumarate; L-Asparagine; Citrate; Carbamoyl phosphate; Succinate semialdehyde; 4-Aminobutanoate; D-Glucosamine 6-phosphate; D-Aspartate; N-Carbamoyl-L-aspartate; 2-Oxoglutaramate; N-Acetyl-L-aspartate; 2-Oxosuccinamate; 5-Phosphoribosylamine; N-(L-Arginino)succinate; N6-(1,2-Dicarboxyethyl)-AMP; (S)-1-Pyrroline-5-carboxylate; N-Acetylaspartylglutamate; beta-Citryl-L-glutamate; N-Acetylaspartylglutamylglutamate

[Related pathways]
* Glycolysis / Gluconeogenesis; Citrate cycle (TCA cycle); Arginine biosynthesis; Purine metabolism; Pyrimidine metabolism; Glycine, serine and threonine metabolism; Monobactam biosynthesis; Lysine biosynthesis; Arginine and proline metabolism; Histidine metabolism; beta-Alanine metabolism; Cyanoamino acid metabolism; D-Amino acid metabolism; Glutathione metabolism; Amino sugar and nucleotide sugar metabolism; Pyruvate metabolism; Glyoxylate and dicarboxylate metabolism; Butanoate metabolism; C5-Branched dibasic acid metabolism; Nicotinate and nicotinamide metabolism; Pantothenate and CoA biosynthesis; Porphyrin metabolism; Nitrogen metabolism
